# Predicted complex ABCG2-ATP6V0A1-CYBRD1-GPRC5A and others
Organism: Homo sapiens
Complex Portal accession: CPX-25207

Components:
- SLC34A2 (Sodium-dependent phosphate transport protein 2B, UniProt O95436)
- RALA (Ras-related protein Ral-A, UniProt P11233)
- CYBRD1 (Plasma membrane ascorbate-dependent reductase CYBRD1, UniProt Q53TN4)
- GPRC5A (Retinoic acid-induced protein 3, UniProt Q8NFJ5)
- ATP6V0A1 (V-type proton ATPase 116 kDa subunit a 1, UniProt Q93050)
- STOML2 (Stomatin-like protein 2, mitochondrial, UniProt Q9UJZ1)
- ABCG2 (Broad substrate specificity ATP-binding cassette transporter ABCG2, UniProt Q9UNQ0)

hu.MAP: huMAP3_09440.1
Evidence: machine learning method evidence used in automatic assertion (ECO:0008004)